Organism: Neorhizobium galegae bv. orientalis str. HAMBI 540. Proteins placed by automatic annotation (unreviewed entries).

Other members. Genes: RG540_CH34220 (A0A068SUZ7)

Pathway: nitrate reduction (assimilation) (nitrogen metabolism) in Neorhizobium galegae bv. orientalis str. HAMBI 540.
